chlorogenic acid biosynthesis II

Organism: Citrus sinensis
Source: SweetorangeCyc enzyme list, placed on PMN pathways by enzyme name (computationally predicted pathway/genome database)

Identifier: PWY-6040
Pathway class: Cinnamate Biosynthesis
Evidence in the reference record: computational

Summary (from the reference record of this pathway):
Chlorogenic acid 5-O-caffeoyl-D-quinic acid of the most widespread hydroxycinnamic acid derivatives in the plant kingdom. Their physiological roles include defense, disease resistance and role in growth regulation [PMID 2821918]. The reaction is strictly dependent on molecular oxygen and on NADPH as reducing cofactor. only one enzyme species which is responsible for the hydroxylation of the 5-O-(4-coumaric) esters of both D-quinate and shikimate. The activity of this enzyme is greatly increased by in vivo irradiation of the cells with blue/uv light. Biosynthesis of the predominant caffeic acid conjugates in carrot Daucus carota cells occurs via the corresponding 4-coumaric acid esters. Thus, in this system, 5-O-(4-coumaroyl)-D-quinate can be seen as the final intermediate in the chlorogenic acid pathway.

Reaction steps:
1. L-quinate + (E)-4-coumaroyl-CoA => trans-5-O-(4-coumaroyl)-D-quinate + coenzyme A (EC 2.3.1.133; RXN-2601)
   no enzyme is linked to this step in the database
2. H+ + trans-5-O-(4-coumaroyl)-D-quinate + dioxygen + NADPH => chlorogenate + H2O + NADP+ (EC 1.14.13.36; 1.14.13.36-RXN)
   enzyme: trans-5-O-(4-coumaroyl)-D-quinate,NADPH:oxygen oxidoreductase (3-hydroxylating), encoded by ORANGE1.1G009612M.G, ORANGE1.1G046313M.G, ORANGE1.1G020970M.G
3. shikimate + (E)-4-coumaroyl-CoA => 4-coumaroylshikimate + coenzyme A (EC 2.3.1.133; 2.3.1.133-RXN)
   enzyme: shikimate O-hydroxycinnamoyltransferase, encoded by ORANGE1.1G044173M.G, ORANGE1.1G013527M.G, ORANGE1.1G014116M.G, ORANGE1.1G012489M.G, ORANGE1.1G045372M.G, ORANGE1.1G014000M.G
4. 4-coumaroylshikimate + NADPH + dioxygen + H+ => 5-O-caffeoylshikimate + NADP+ + H2O (EC 1.14.13.36; RXN-2581)
   enzyme: p-coumaroyl ester 3'-hydroxylase, encoded by ORANGE1.1G009612M.G, ORANGE1.1G046313M.G

Genes (9): ORANGE1.1G009612M.G, ORANGE1.1G046313M.G, ORANGE1.1G020970M.G, ORANGE1.1G044173M.G, ORANGE1.1G013527M.G, ORANGE1.1G014116M.G, ORANGE1.1G012489M.G, ORANGE1.1G045372M.G, ORANGE1.1G014000M.G
